One subsystem of EMBL GEMs Rubrimonas cliftonensis DSM 15345, a genome-scale metabolic model of Rubrimonas cliftonensis DSM 15345: 19 reactions and 23 genes.
The model file names no subsystems; reactions are grouped by the subsystem or pathway that their identifiers have in BiGG, VMH, KEGG or MetaCyc, so a group may be only a fragment of its pathway.

reaction | equation | compartment | EC | gene rule | PMID
3-deoxy-D-arabino-heptulosonate 7-phosphate synthetase | D-Erythrose 4-phosphate + H2O + Phosphoenolpyruvate → 2-Dehydro-3-deoxy-D-arabino-heptonate 7-phosphate + Phosphate | cytosol | 2.5.1.54 | WP_093250036.1 | -
3-dehydroquinate synthase | 2-Dehydro-3-deoxy-D-arabino-heptonate 7-phosphate → 3-Dehydroquinate + Phosphate | cytosol | 4.2.3.4 | WP_093253508.1 | -
3-dehydroquinate dehydratase, irreversible | 3-Dehydroquinate → 3-Dehydroshikimate + H2O | cytosol | 4.2.1.10 | WP_093248561.1 | -
Shikimate dehydrogenase | 3-Dehydroshikimate + H+ + NADPH ⇌ NADP+ + Shikimate | cytosol | 1.1.1.282 | WP_093248735.1 | -
Shikimate kinase | ATP + Shikimate → ADP + H+ + Shikimate 5-phosphate | cytosol | 2.7.1.71 | WP_093253509.1 | -
3-phosphoshikimate 1-carboxyvinyltransferase | Phosphoenolpyruvate + Shikimate 5-phosphate ⇌ 5-O-(1-Carboxyvinyl)-3-phosphoshikimate + Phosphate | cytosol | 2.5.1.19 | WP_093254860.1 | -
Chorismate synthase | 5-O-(1-Carboxyvinyl)-3-phosphoshikimate → Chorismate + Phosphate | cytosol | 4.2.3.5 | WP_093255778.1 | -
Anthranilate synthase | Chorismate + L-Glutamine → Anthranilate + L-Glutamate + H+ + Pyruvate | cytosol | 4.1.3.27 | WP_093247550.1 or (WP_093254097.1 and WP_093254785.1) | -
Anthranilate phosphoribosyltransferase | Anthranilate + 5-Phospho-alpha-D-ribose 1-diphosphate → Diphosphate + N-(5-Phospho-D-ribosyl)anthranilate | cytosol | 2.4.2.18 | WP_093254929.1 | -
Phosphoribosylanthranilate isomerase (irreversible) | N-(5-Phospho-D-ribosyl)anthranilate → 1-(2-Carboxyphenylamino)-1-deoxy-D-ribulose 5-phosphate | cytosol | 5.3.1.24 | WP_093254845.1 | -
Indole-3-glycerol-phosphate synthase | 1-(2-Carboxyphenylamino)-1-deoxy-D-ribulose 5-phosphate + H+ → C'-(3-Indolyl)-glycerol 3-phosphate + CO2 + H2O | cytosol | 4.1.1.48 | WP_093253131.1 | -
Tryptophan synthase (indoleglycerol phosphate) | C'-(3-Indolyl)-glycerol 3-phosphate + L-Serine → Glyceraldehyde 3-phosphate + H2O + L-Tryptophan | cytosol | 4.2.1.20 | WP_093254839.1 and WP_093254843.1 | -
Tryptophan synthase (indoleglycerol phosphate) | C'-(3-Indolyl)-glycerol 3-phosphate → Glyceraldehyde 3-phosphate + Indole | cytosol | 4.2.1.20 | WP_093254839.1 | -
Tryptophan synthase (indole) | Indole + L-Serine → H2O + L-Tryptophan | cytosol | 4.2.1.20 | WP_093254843.1 | -
Phenylalanine transaminase | 2-Oxoglutarate + L-Phenylalanine ⇌ L-Glutamate + Phenylpyruvate | cytosol | 2.6.1.9 | WP_093247615.1 or WP_093248064.1 or WP_093250499.1 or WP_093254100.1 or WP_093255506.1 | -
Tyrosine transaminase | 2-Oxoglutarate + L-Tyrosine ⇌ 3-(4-Hydroxyphenyl)pyruvate + L-Glutamate | cytosol | 2.6.1.1, 2.6.1.5, 2.6.1.57 | WP_093247615.1 or WP_093248064.1 or WP_093254100.1 or WP_093255506.1 | -
Chorismate mutase | Chorismate → Prephenate | cytosol | 5.4.99.5 | WP_093247515.1 | -
Prephenate dehydrogenase | NAD+ + Prephenate → 3-(4-Hydroxyphenyl)pyruvate + CO2 + NADH | cytosol | 1.3.1.12 | WP_093247515.1 or WP_093254860.1 or WP_093255562.1 | -
Prephenate dehydratase | H+ + Prephenate → CO2 + H2O + Phenylpyruvate | cytosol | 4.2.1.91 | WP_093247543.1 | -

Genes: WP_093254929.1, WP_093247550.1, WP_093254097.1, WP_093254785.1, WP_093247515.1, WP_093255778.1, WP_093250036.1, WP_093253508.1, WP_093248561.1, WP_093253131.1, WP_093247615.1, WP_093248064.1, WP_093250499.1, WP_093254100.1, WP_093255506.1, WP_093254860.1, WP_093255562.1, WP_093247543.1, WP_093254845.1, WP_093248735.1, WP_093253509.1, WP_093254839.1, WP_093254843.1

Subsystem: Tyrosine, Tryptophan, and Phenylalanine Metabolism